One subsystem of Path2Models BMID000000141477, a genome-scale metabolic model of Tuber melanosporum (strain Mel28): 14 reactions and 12 genes.
The model assigns no subsystems; reactions are grouped by the KEGG pathway of their KEGG reaction, so a group may be only a fragment of its pathway. Arrows are two-way because the pipeline did not curate directions.

reaction | equation | compartment | EC | gene rule | PMID
ATP:L-aspartate 4-phosphotransferase | ATP + L-aspartate(1-) ⇌ 4-phosphonato-L-aspartic acid(2-) + ADP | intracellular | 2.7.2.4 | GSTUM_00005163001 | -
L-Aspartate-4-semialdehyde:NADP+ oxidoreductase (phosphorylating) | H(+) + 4-phosphonato-L-aspartic acid(2-) + NADPH ⇌ L-aspartate 4-semialdehyde + NADP(+) + phosphate | intracellular | 1.2.1.11 | GSTUM_00010677001 | -
L-Homoserine:NAD+ oxidoreductase | H(+) + NADH(2-) + L-aspartate 4-semialdehyde ⇌ L-homoserine zwitterion + NAD(+) | intracellular | 1.1.1.3 | GSTUM_00009048001 | -
L-homoserine:NADP+ oxidoreductase | H(+) + L-aspartate 4-semialdehyde + NADPH ⇌ L-homoserine zwitterion + NADP(+) | intracellular | 1.1.1.3 | GSTUM_00009048001 | -
N6-(L-1,3-Dicarboxypropyl)-L-lysine:NADP+ oxidoreductase | H2O + L-saccharopine + NADP(+) ⇌ H(+) + allysine zwitterion + NADPH + L-glutamate | intracellular | 1.5.1.10, 1.5.1.9 | GSTUM_00000988001 | -
L-2-Aminoadipate-6-semialdehyde:NAD(P)+ 6-oxidoreductase | H(+) + alpha-Aminoadipoyl-S-acyl enzyme + NADPH ⇌ allysine zwitterion + NADP(+) + Holo-Lys2 | intracellular | 1.2.1.31 | GSTUM_00010502001 | -
L-2-Aminoadipate-6-semialdehyde:NAD(P)+ 6-oxidoreductase | L-Aminoadipate_adenylate + Holo-Lys2 ⇌ H(+) + AMP + alpha-Aminoadipoyl-S-acyl enzyme | intracellular | 1.2.1.31 | GSTUM_00010502001 | -
L-2-aminoadipate:2-oxoglutarate aminotransferase | 2-oxoglutarate + L-2-aminoadipate ⇌ 2-oxoadipate(2-) + L-glutamate | intracellular | 2.6.1.39 | GSTUM_00008805001 | -
(1R,2S)-1-hydroxybutane-1,2,4-tricarboxylate:NAD+ oxidoreductase (decarboxylating) | NAD(+) + (1R,2S)-homoisocitrate ⇌ NADH(2-) + CO(2) + 2-oxoadipate(2-) | intracellular | 1.1.1.286, 1.1.1.87 | GSTUM_00011274001 | -
N6-(L-1,3-Dicarboxypropyl)-L-lysine:NAD+ oxidoreductase (L-lysine-forming) | H2O + L-saccharopine + NAD(+) ⇌ H(+) + NADH(2-) + 2-oxoglutarate + L-lysinium(1+) | intracellular | 1.5.1.7 | GSTUM_00005842001 | -
acetyl-CoA:2-oxoglutarate C-acetyltransferase (thioester-hydrolysing, carboxymethyl forming) | H2O + 2-oxoglutarate + acetyl-CoA(4-) ⇌ H(+) + (2R)-homocitrate + CoA | intracellular | 2.3.3.14, 4.1.3.21 | GSTUM_00009173001 | -
2-Hydroxybutane-1,2,4-tricarboxylate hydro-lyase | H2O + but-1-ene-1,2,4-tricarboxylate ⇌ (2R)-homocitrate | intracellular | 4.2.1.114, 4.2.1.36, 4.2.1.79 | GSTUM_00003967001 or GSTUM_00006278001 | -
L-2-aminoadipate-6-semialdehyde:NAD(P)+ 6-oxidoreductase | H(+) + L-2-aminoadipate + ATP ⇌ diphosphate(3-) + L-Aminoadipate_adenylate | intracellular | 1.2.1.31 | GSTUM_00010502001 | -
Homoisocitrate hydro-lyase | H2O + but-1-ene-1,2,4-tricarboxylate ⇌ (1R,2S)-homoisocitrate | intracellular | 4.2.1.114, 4.2.1.36 | GSTUM_00011608001 | -

Genes: GSTUM_00005163001, GSTUM_00010677001, GSTUM_00009048001, GSTUM_00005842001, GSTUM_00000988001, GSTUM_00010502001, GSTUM_00011274001, GSTUM_00011608001, GSTUM_00009173001, GSTUM_00008805001, GSTUM_00003967001, GSTUM_00006278001

Subsystem: Lysine biosynthesis